Organism: Alkalihalobacillus sp. LMS39, genome GCF_022812285.1 (Bacilli); 1 of 2 orthologous groups of one pathway present.

- AsnB, Asparagine synthetase B (glutamine-hydrolyzing) (COG0367; EC 6.3.5.4): MM271_RS07470 (WP_243534376.1, 647 aa), MM271_RS07480 (WP_243532763.1, 649 aa), MM271_RS23220 (WP_243530131.1, 614 aa)
  L-aspartate + L-glutamine + ATP + H2O = L-asparagine + L-glutamate + AMP + diphosphate + H(+)
Not found in this genome: AsnA (COG2502)

Pathway or system: Asparagine biosynthesis.
